FAD biosynthesis in Flavobacterium rivulicola

Class: Cofactor biosynthesis. Proteins placed by automatic annotation (unreviewed entries).

Sub-pathway: FAD from FMN
Step 1 of 1: FAD synthase (EC 2.7.7.2); riboflavin kinase (EC 2.7.1.26). Genes: HKT18_01385 (A0A7Y3R7B1)
  FMN + ATP + H(+) = FAD + diphosphate [RHEA:17237]
  riboflavin + ATP = FMN + ADP + H(+) [RHEA:14357]
